Organism: Shouchella lehensis G1. Proteins placed by automatic annotation (unreviewed entries).

Member: glycine hydroxymethyltransferase (EC 2.1.2.1). Genes: glyA (BleG1_3722, A0A060M850)
  (6R)-5,10-methylene-5,6,7,8-tetrahydrofolate + glycine + H2O = (6S)-5,6,7,8-tetrahydrofolate + L-serine [RHEA:15481]
Member: methylenetetrahydrofolate dehydrogenase (NADP(+)) (EC 1.5.1.5); methenyltetrahydrofolate cyclohydrolase (EC 3.5.4.9). Genes: folD (BleG1_0846, A0A060M070)
  (6R)-5,10-methylene-5,6,7,8-tetrahydrofolate + NADP(+) = (6R)-5,10-methenyltetrahydrofolate + NADPH [RHEA:22812]
  (6R)-5,10-methenyltetrahydrofolate + H2O = (6R)-10-formyltetrahydrofolate + H(+) [RHEA:23700]
Other members. Genes: BleG1_2052 (A0A060LXY4)

Pathway: tetrahydrofolate interconversion (one-carbon metabolism) in Shouchella lehensis G1.
